# Coenzyme metabolism > chlorophyll metabolism > chlorophyll biosynthesis > chlorophyllide a oxygenase (CAO)

Organism: Setaria italica
Source: MapMan bin assignment (PLAZA 5.0)

Genes assigned to this bin (1):
- Seita.5G461800

Identifier: 7.13.1.6
Parent bin: Coenzyme metabolism > chlorophyll metabolism > chlorophyll biosynthesis
